XMP biosynthesis via de novo pathway in Aquila chrysaetos chrysaetos

Class: Purine metabolism. Proteins placed by automatic annotation (unreviewed entries).

Sub-pathway: XMP from IMP
Step 1 of 1: IMP dehydrogenase (EC 1.1.1.205). Genes: IMPDH2 (A0A663EZY7)
  IMP + NAD(+) + H2O = XMP + NADH + H(+) [RHEA:11708]
